Organism: Thermosporothrix hazakensis. Proteins placed by automatic annotation (unreviewed entries).

Member: purine-nucleoside phosphorylase (EC 2.4.2.1). Genes: EI42_00627 (A0A326UV79)
  a purine 2'-deoxy-D-ribonucleoside + phosphate = a purine nucleobase + 2-deoxy-alpha-D-ribose 1-phosphate [RHEA:36431]

Pathway: purine nucleoside salvage (purine metabolism) in Thermosporothrix hazakensis.
